# RNA polymerase - Spiroplasma mirum ATCC 29335 SMCA
KEGG pathway smia03020
Organism: Spiroplasma mirum ATCC 29335 SMCA (Prokaryotes > Bacteria > Mycoplasmatota > Spiroplasma)
Genes are placed on KEGG's reference pathway by orthology. The organism may not use every step.
Class: Genetic Information Processing > Transcription

[Genes]
P344_00360: DNA-directed RNA polymerase subunit beta [K03043; EC 2.7.7.6]
P344_00370: DNA-directed RNA polymerase subunit beta' [K03046; EC 2.7.7.6]
P344_01805: DNA-directed RNA polymerase subunit alpha [K03040; EC 2.7.7.6]
P344_01345: hypothetical protein [K03048]
